RNA processing > RNA modification > N6-threonylcarbamoylation > KEOPS/EKC threonylcarbamoyl-AMP synthase complex > component BUD32
Elaeis guineensis, MapMan bin assignment (PLAZA 5.0)

Identifier: 16.5.2.2.2
Parent bin: RNA processing > RNA modification > N6-threonylcarbamoylation > KEOPS/EKC threonylcarbamoyl-AMP synthase complex

Genes assigned to this bin (1):
- p5.00_sc00217_p0032
